Target: Pofut2
Organism: Mus musculus (translated from human by orthology)
Evidence: text mining, prediction, high-throughput screens or automatic expansion of pathway diagrams; not curated as such by hand
Identifier: Q8VHI3
Protein name: GDP-fucose protein O-fucosyltransferase 2

Text-mined or predicted regulation:
Transcription factors without a cited paper, each regulates transcription of Pofut2: Ctcf, E2f1, Egr1, Ets1, Stat1, Tfap2c [PAZAR, DoRothEA confidence D]; Nrf1 [ENCODE-proximal]